Organism: Advenella kashmirensis WT001. Proteins placed by automatic annotation (unreviewed entries).

Sub-pathway: D-ribose 5-phosphate from D-ribulose 5-phosphate (non-oxidative stage)
Step 1 of 1: ribose-5-phosphate isomerase (EC 5.3.1.6). Genes: rpiA (TKWG_15490, I3UDK7)
  aldehydo-D-ribose 5-phosphate = D-ribulose 5-phosphate [RHEA:14657]

Pathway: pentose phosphate pathway (carbohydrate degradation) in Advenella kashmirensis WT001.
